# beta-Lactam resistance - Flavobacterium oreochromis
KEGG pathway foe01501
Organism: Flavobacterium oreochromis (Prokaryotes > Bacteria > Bacteroidota > Flavobacterium)
The steps and any description are KEGG's general ones. This genome's genes are matched to them by orthology.
Class: Human Diseases > Drug resistance: antimicrobial

[Interactions and regulation (reference wiring, genes placed by orthology)]
  beta-Lactam antibiotics inhibits JJC03_05515 [mrcA], mrdA, JJC03_01865 [ftsI] and JJC03_02820 [tolC].
  beta-Lactam antibiotics activates JJC03_12650 [blaR1].
  JJC03_12650 [blaR1] inhibits JJC03_12655 [blaI].

[Genes]
  JJC03_12650: hypothetical protein [K02172]
  JJC03_12655: BlaI/MecI/CopY family transcriptional regulator [K02171]
  JJC03_02820: TolC family protein [K12340]
  JJC03_05515: PBP1A family penicillin-binding protein [K05366; EC 2.4.99.28, 3.4.16.4]
  mrdA (JJC03_02250): penicillin-binding protein 2 [K05515; EC 3.4.16.4]
  JJC03_01865: transpeptidase family protein [K03587; EC 3.4.16.4]
